chorismate biosynthesis I

Organism: Phaseolus vulgaris
Source: CommonbeanCyc enzyme list, placed on PMN pathways by enzyme name (computationally predicted pathway/genome database)

Reactions in order:
[3-dehydroquinate biosynthesis I]
1. phosphoenolpyruvate + D-erythrose 4-phosphate + H2O => 3-deoxy-D-arabino-heptulosonate 7-phosphate + phosphate (EC 2.5.1.54; DAHPSYN-RXN)
   enzyme: 3-deoxy-7-phosphoheptulonate synthase, encoded by Phvul.008G176200, Phvul.009G032300, Phvul.006G205200
2. 3-deoxy-D-arabino-heptulosonate 7-phosphate => 3-dehydroquinate + phosphate (EC 4.2.3.4; 3-DEHYDROQUINATE-SYNTHASE-RXN)
   enzyme: 3-dehydroquinate synthase, encoded by Phvul.002G106700
[chorismate biosynthesis from 3-dehydroquinate]
3. 3-dehydroquinate => H2O + 3-dehydroshikimate (EC 4.2.1.10; 3-DEHYDROQUINATE-DEHYDRATASE-RXN)
   enzyme: 3-dehydroquinate dehydratase, encoded by Phvul.002G227400, Phvul.003G035000
4. H+ + 3-dehydroshikimate + NADPH => shikimate + NADP+ (EC 1.1.1.25; SHIKIMATE-5-DEHYDROGENASE-RXN)
   enzyme: shikimate dehydrogenase, encoded by Phvul.006G096400, Phvul.007G183800, Phvul.002G227400, Phvul.003G035000
5. shikimate + ATP => H+ + shikimate 3-phosphate + ADP (EC 2.7.1.71; SHIKIMATE-KINASE-RXN)
   enzyme: shikimate kinase, encoded by Phvul.002G264800
6. shikimate 3-phosphate + phosphoenolpyruvate => 5-enolpyruvoyl-shikimate 3-phosphate + phosphate (EC 2.5.1.19; 2.5.1.19-RXN)
   enzyme: 3-phosphoshikimate 1-carboxyvinyltransferase, encoded by Phvul.010G082200
7. 5-enolpyruvoyl-shikimate 3-phosphate => phosphate + chorismate (EC 4.2.3.5; CHORISMATE-SYNTHASE-RXN)
   enzyme: chorismate synthase, encoded by Phvul.007G094200

Genes (11): Phvul.008G176200, Phvul.009G032300, Phvul.006G205200, Phvul.002G106700, Phvul.002G227400, Phvul.003G035000, Phvul.006G096400, Phvul.007G183800, Phvul.002G264800, Phvul.010G082200, Phvul.007G094200

Identifier: ARO-PWY
Synonyms: aromatic amino acid biosynthesis; shikimate pathway
Pathway class: Chorismate Biosynthesis
Sub-pathways: chorismate biosynthesis from 3-dehydroquinate; 3-dehydroquinate biosynthesis I
Linked pathways: D-erythrose 4-phosphate -> pentose phosphate pathway (non-oxidative branch)
Evidence in the reference record: computational

Summary (from the reference record of this pathway):
Chorismate is an important intermediate that leads to the biosyntrhesis of several essential metabolites, including the aromatic amino acids L-phenylalanine, L-tyrosine and L-tryptophan, vitamins E and K, ubiquinone and certain siderophores [PMID 4200844, 2279393]. In this pathway, which is often referred to as the shikimate pathway, chorismate is synthesized from the central metabolite D-erythrose 4-phosphate. The pathway is found in prokaryotes (mostly bacteria) and several eukaryotes, including ascomycete fungi, apicomplexans, plants and algae [PMID 16963634]. The presence of the pathway in many parasites and pathogens, but not in metazoa, makes it a prime drug target [PMID 17348836]. The broad-spectrum systemic herbicide glyphosate, which is used to kill weeds (known best under the tradename Roundup) is an inhibitor of the enzyme 5-enolpyruvylshikimate-3-phosphate synthase (EC 2.5.1.19), which catalyzes a reaction in the pathway (the condensation of shikimate 3-phosphate and phosphoenolpyruvate to form 5-enolpyruvoyl-shikimate 3-phosphate). The organization and structure of the shikimate pathway enzymes varies between taxonomic groups [PMID 2824247], with a differential distribution of fused genes. In most prokaryotes the seven shikimate pathway enzymes are encoded as separate polypeptides. The plant enzymes (which are nucleus encoded, but assumed to function within the plastid) are also encoded as separate polypeptides, with the exception of AroD and AroE that have fused to a single bifunctional polypeptide. In contrast, all fungi, as well as the apicomplexan Toxoplasma gondii, possess a pentafunctional supergene which includes conserved domains homologous to the genes (in fusion order) AroB, AroA, AroL/K, AroD, and AroE [PMID 2825635, 14711585]. In Escherichia coli, the first reaction in the pathway is catalyzed by three separate enzymes, each of which is subject to feedback inhibition by one of the three amino acids that are synthesized from chorismate - L-phenylalanine, L-tyrosine and L-tryptophan. The enzyme subject to regulation by tryptophan (encoded by aroH) cannot be inhibited more than 60 percent, ensuring that sufficient enzymatic activity is present to permit synthesis of the other four metabolites synthesized from chorismate even in the presence of all three amino acids.
